MapMan bin: Multi-process regulation > SnRK1-kinase regulatory system > SnRK1 protein kinase complex > catalytic subunit alpha
Species: Schrenkiella parvula
Database: MapMan bin assignment (PLAZA 5.0)
Identifier: 27.3.1.1
Parent bin: Multi-process regulation > SnRK1-kinase regulatory system > SnRK1 protein kinase complex

Genes assigned to this bin (3):
- Sp2g17770
- Sp3g01020
- Sp7g02540
